A KEGG organism pathway
Organism: Budorcas taxicolor (takin) (Eukaryotes > Animals > Mammals > Artiodactyla)
Derived from the reference map by orthology, which does not show that the pathway is active here.

Reaction sequence 1:
1) L-Tryptophan => L-Formylkynurenine. L-Tryptophan + Oxygen <=> L-Formylkynurenine (R00678, EC 1.13.11.11, 1.13.11.52). Catalysed by tryptophan 2,3-dioxygenase: TDO2 (128062515); indoleamine 2,3-dioxygenase: IDO1 (128068368), IDO2 (128068377).
2) L-Formylkynurenine => L-Kynurenine. L-Formylkynurenine + H2O <=> Formate + L-Kynurenine (R01959, EC 3.5.1.9). Catalysed by arylformamidase: AFMID (128064668).
3) L-Kynurenine => 3-Hydroxy-L-kynurenine. L-Kynurenine + Oxygen + NADPH + H+ <=> 3-Hydroxy-L-kynurenine + NADP+ + H2O (R01960, EC 1.14.13.9). Catalysed by kynurenine 3-monooxygenase: KMO (128061250).
4) 3-Hydroxy-L-kynurenine => 3-Hydroxyanthranilate. 3-Hydroxy-L-kynurenine + H2O <=> 3-Hydroxyanthranilate + L-Alanine (R02668, EC 3.7.1.3). Catalysed by kynureninase: KYNU (128043320).
5) 3-Hydroxyanthranilate => 2-Amino-3-carboxymuconate semialdehyde. 3-Hydroxyanthranilate + Oxygen <=> 2-Amino-3-carboxymuconate semialdehyde (R02665, EC 1.13.11.6). Catalysed by 3-hydroxyanthranilate 3,4-dioxygenase: HAAO (128056719).
6) 2-Amino-3-carboxymuconate semialdehyde => 2-Aminomuconate semialdehyde. 2-Amino-3-carboxymuconate semialdehyde <=> 2-Aminomuconate semialdehyde + CO2 (R04323, EC 4.1.1.45). Catalysed by aminocarboxymuconate-semialdehyde decarboxylase: ACMSD (128070544).
7) 2-Aminomuconate semialdehyde => 2-Aminomuconate. 2-Aminomuconate semialdehyde + NAD+ + H2O <=> 2-Aminomuconate + H+ + NADH (R03889, EC 1.2.1.32). Catalysed by aminomuconate-semialdehyde dehydrogenase: ALDH8A1 (128053502).

Reaction sequence 2:
1) L-Tryptophan => 5-Hydroxy-L-tryptophan. Tetrahydrobiopterin + L-Tryptophan + Oxygen <=> 5-Hydroxy-L-tryptophan + Dihydrobiopterin + H2O (R01814, EC 1.14.16.4). Catalysed by tryptophan 5-monooxygenase: TPH2 (128047987), TPH1 (128060565).
2) 5-Hydroxy-L-tryptophan => Serotonin. 5-Hydroxy-L-tryptophan <=> Serotonin + CO2 (R02701, EC 4.1.1.28). Catalysed by aromatic-L-amino-acid/L-tryptophan decarboxylase: DDC (128046556).
3) Serotonin => N-Acetylserotonin. Acetyl-CoA + Serotonin <=> CoA + N-Acetylserotonin (R02911, EC 2.3.1.87). Catalysed by arylalkylamine N-acetyltransferase: 128065506, 128065508.
4) N-Acetylserotonin => Melatonin. S-Adenosyl-L-methionine + N-Acetylserotonin <=> S-Adenosyl-L-homocysteine + Melatonin (R03130, EC 2.1.1.4). Catalysed by acetylserotonin O-methyltransferase: ASMT (128069818); caffeic acid 3-O-methyltransferase / acetylserotonin O-methyltransferase / flavone 3'-O-methyltransferase: 128071344.

Further reactions:
L-Tryptophan => Tryptamine. L-Tryptophan <=> Tryptamine + CO2 (R00685, EC 4.1.1.105, 4.1.1.28). Catalysed by aromatic-L-amino-acid/L-tryptophan decarboxylase: DDC.
3-Hydroxyanthranilate => Cinnavalininate. 2 3-Hydroxyanthranilate + 4 Oxygen <=> Cinnavalininate + 2 Superoxide + 2 Hydrogen peroxide + 2 H+ (R02670, EC 1.11.1.6). Catalysed by catalase: CAT (128060087), 128071367.
Indole-3-acetaldehyde => Indole-3-acetate. Indole-3-acetaldehyde + NAD+ + H2O <=> Indole-3-acetate + NADH + H+ (R02678, EC 1.2.1.3). Catalysed by aldehyde dehydrogenase (NAD+): ALDH1B1 (128052611), ALDH2 (128062043), ALDH3A2 (128064488), 128069672; aldehyde dehydrogenase family 9 member A1: ALDH9A1 (128044457), 128045524; aldehyde dehydrogenase family 7 member A1: ALDH7A1 (128050616).
L-Tryptophan => Indolepyruvate. L-Tryptophan + H2O + Oxygen <=> Indolepyruvate + Ammonia + Hydrogen peroxide (R00677, EC 1.4.3.2). Catalysed by L-amino-acid oxidase: 128045761, 128051007, 128062953.
L-Formylkynurenine => Formylanthranilate. L-Formylkynurenine + H2O <=> Formylanthranilate + L-Alanine (R03936, EC 3.7.1.3). Catalysed by kynureninase: KYNU.
Formylanthranilate => Anthranilate. Formylanthranilate + H2O <=> Formate + Anthranilate (R00988, EC 3.5.1.9). Catalysed by arylformamidase: AFMID.
L-Kynurenine => Anthranilate. L-Kynurenine + H2O <=> Anthranilate + L-Alanine (R00987, EC 3.7.1.3). Catalysed by kynureninase: KYNU.
L-Kynurenine => 4-(2-Aminophenyl)-2,4-dioxobutanoate. L-Kynurenine + 2-Oxoglutarate <=> 4-(2-Aminophenyl)-2,4-dioxobutanoate + L-Glutamate (R01956, EC 2.6.1.7). Catalysed by kynurenine---oxoglutarate transaminase / cysteine-S-conjugate beta-lyase / glutamine---phenylpyruvate transaminase: KYAT3 (128044799), 128071357; kynurenine/2-aminoadipate aminotransferase: AADAT (128052278).
3-Hydroxy-L-kynurenine => 4-(2-Amino-3-hydroxyphenyl)-2,4-dioxobutanoate. 3-Hydroxy-L-kynurenine + 2-Oxoglutarate <=> 4-(2-Amino-3-hydroxyphenyl)-2,4-dioxobutanoate + L-Glutamate (R04171, EC 2.6.1.7). Catalysed by kynurenine---oxoglutarate transaminase / cysteine-S-conjugate beta-lyase / glutamine---phenylpyruvate transaminase: KYAT3, 128071357; kynurenine/2-aminoadipate aminotransferase: AADAT.
3-Hydroxykynurenamine => 4,8-Dihydroxyquinoline. 3-Hydroxykynurenamine + Oxygen <=> 4,8-Dihydroxyquinoline + Ammonia + Hydrogen peroxide (R04907, EC 1.4.3.4). Catalysed by monoamine oxidase: MAOB (128069783), MAOA (128069877).
2-Oxoadipate => Glutaryl-CoA. 2-Oxoadipate + CoA + NAD+ <=> Glutaryl-CoA + CO2 + NADH + H+ (R01933, EC 1.2.1.-). Catalysed by dihydrolipoyl dehydrogenase: DLD (128046237); 2-oxoglutarate dehydrogenase E2 component (dihydrolipoamide succinyltransferase): DLST (128054099); 2-oxoadipate dehydrogenase E1 component: DHTKD1 (128058625).
Glutaryl-CoA => Crotonoyl-CoA. Glutaryl-CoA + Electron-transferring flavoprotein <=> Crotonoyl-CoA + Reduced electron-transferring flavoprotein + CO2 (R02488, EC 1.3.8.6). Catalysed by glutaryl-CoA dehydrogenase: GCDH (128050790).
Crotonoyl-CoA => (S)-3-Hydroxybutanoyl-CoA. (S)-3-Hydroxybutanoyl-CoA <=> Crotonoyl-CoA + H2O (R03026, EC 4.2.1.17). Catalysed by enoyl-CoA hydratase: ECHS1 (128067731); enoyl-CoA hydratase / 3-hydroxyacyl-CoA dehydrogenase / 3,2-trans-enoyl-CoA isomerase: EHHADH (128054724); enoyl-CoA hydratase / long-chain 3-hydroxyacyl-CoA dehydrogenase: HADHA (128055273).
(S)-3-Hydroxybutanoyl-CoA => Acetoacetyl-CoA. (S)-3-Hydroxybutanoyl-CoA + NAD+ <=> Acetoacetyl-CoA + NADH + H+ (R01975, EC 1.1.1.35). Catalysed by 3-hydroxyacyl-CoA dehydrogenase: HADH (128049456); enoyl-CoA hydratase / 3-hydroxyacyl-CoA dehydrogenase / 3,2-trans-enoyl-CoA isomerase: EHHADH.
Acetoacetyl-CoA => Acetyl-CoA. 2 Acetyl-CoA <=> CoA + Acetoacetyl-CoA (R00238, EC 2.3.1.9). Catalysed by acetyl-CoA C-acetyltransferase: ACAT2 (128053045), ACAT1 (128060346), 128071422.
5-Hydroxy-L-tryptophan => 5-Hydroxy-N-formylkynurenine. 5-Hydroxy-L-tryptophan + Oxygen <=> 5-Hydroxy-N-formylkynurenine (R02702, EC 1.13.11.52). Catalysed by indoleamine 2,3-dioxygenase: IDO1, IDO2.
5-Hydroxy-N-formylkynurenine => 5-Hydroxykynurenine. 5-Hydroxy-N-formylkynurenine + H2O <=> 5-Hydroxykynurenine + Formate (R04911, EC 3.5.1.9). Catalysed by arylformamidase: AFMID.
5-Hydroxykynurenine => 5-Hydroxykynurenamine. 5-Hydroxykynurenamine + CO2 <=> 5-Hydroxykynurenine (R04909, EC 4.1.1.28). Catalysed by aromatic-L-amino-acid/L-tryptophan decarboxylase: DDC.
5-Hydroxykynurenamine => 4,6-Dihydroxyquinoline. 5-Hydroxykynurenamine + H2O + Oxygen <=> 4,6-Dihydroxyquinoline + Ammonia + Hydrogen peroxide + H2O (R04908, EC 1.4.3.4). Catalysed by monoamine oxidase: MAOB, MAOA.
Serotonin => 5-Hydroxyindoleacetaldehyde. Serotonin + H2O + Oxygen <=> 5-Hydroxyindoleacetaldehyde + Ammonia + Hydrogen peroxide (R02908, EC 1.4.3.4). Catalysed by monoamine oxidase: MAOB, MAOA.
5-Hydroxyindoleacetaldehyde => 5-Hydroxyindoleacetate. 5-Hydroxyindoleacetaldehyde + NAD+ + H2O <=> 5-Hydroxyindoleacetate + H+ + NADH (R04903, EC 1.2.1.3). Catalysed by aldehyde dehydrogenase (NAD+): ALDH1B1, ALDH2, ALDH3A2, 128069672; aldehyde dehydrogenase family 9 member A1: ALDH9A1, 128045524; aldehyde dehydrogenase family 7 member A1: ALDH7A1.
5-Hydroxyindoleacetate => 5-Methoxyindoleacetate. S-Adenosyl-L-methionine + 5-Hydroxyindoleacetate <=> S-Adenosyl-L-homocysteine + 5-Methoxyindoleacetate (R04905, EC 2.1.1.4). Catalysed by acetylserotonin O-methyltransferase: ASMT.
5-Hydroxyindoleacetaldehyde => 5-Hydroxyindoleacetate. 5-Hydroxyindoleacetaldehyde + Oxygen + H2O <=> 5-Hydroxyindoleacetate + Hydrogen peroxide (R04904, EC 1.2.3.1). Catalysed by aldehyde oxidase: 128060881, 128064585, AOX1 (128064782).
Serotonin => Formyl-5-hydroxykynurenamine. Serotonin + Oxygen <=> Formyl-5-hydroxykynurenamine (R02909, EC 1.13.11.52). Catalysed by indoleamine 2,3-dioxygenase: IDO1, IDO2.
Serotonin => N-Methylserotonin. S-Adenosyl-L-methionine + Serotonin <=> S-Adenosyl-L-homocysteine + N-Methylserotonin (R02910, EC 2.1.1.49). Catalysed by methyltransferase: INMT (128047032).
Melatonin => Formyl-N-acetyl-5-methoxykynurenamine. Melatonin + Oxygen <=> Formyl-N-acetyl-5-methoxykynurenamine (R03628, EC 1.13.11.52). Catalysed by indoleamine 2,3-dioxygenase: IDO1, IDO2.
Melatonin => 6-Hydroxymelatonin. Melatonin + [Reduced NADPH---hemoprotein reductase] + Oxygen <=> 6-Hydroxymelatonin + [Oxidized NADPH---hemoprotein reductase] + H2O (R03629, EC 1.14.14.1). Catalysed by cytochrome P450 family 1 subfamily A1: 128066562; cytochrome P450 family 1 subfamily A2: 128066814; cytochrome P450 family 1 subfamily B1: 128056850.
Tryptamine => Indole-3-acetaldehyde. Tryptamine + H2O + Oxygen <=> Indole-3-acetaldehyde + Ammonia + Hydrogen peroxide (R02173, EC 1.4.3.22, 1.4.3.4). Catalysed by monoamine oxidase: MAOB, MAOA; diamine oxidase: AOC1 (128046665).
Tryptamine => N-Methyltryptamine. S-Adenosyl-L-methionine + Tryptamine <=> S-Adenosyl-L-homocysteine + N-Methyltryptamine (R02174, EC 2.1.1.49). Catalysed by methyltransferase: INMT.

This pathway is Tryptophan metabolism - Budorcas taxicolor (takin).
KEGG pathway btax00380
Class: Metabolism > Amino acid metabolism

Modules complete in this genome:
Melatonin biosynthesis, animals, tryptophan => serotonin => melatonin (M00037)
Tryptophan metabolism, tryptophan => kynurenine => 2-aminomuconate (M00038)
NAD biosynthesis, tryptophan => quinolinate => NAD (M00912)
